Pathway: Pyrimidine metabolism - Arcanobacterium wilhelmae
KEGG pathway awl00240
Organism: Arcanobacterium wilhelmae (Prokaryotes > Bacteria > Actinomycetota > Arcanobacterium)
Genes are placed on KEGG's reference pathway by orthology. The organism may not use every step.
Class: Metabolism > Nucleotide metabolism

Pyrimidine ribonucleotide biosynthesis, UMP => UDP/UTP,CDP/CTP (module M00052, complete in this genome):
(1) UMP <=> UDP. ATP + UMP <=> ADP + UDP (R00158, EC 2.7.4.22). Catalysed by uridylate kinase: pyrH (P8A24_05955).
(2) UDP <=> UTP. ATP + UDP <=> ADP + UTP (R00156, EC 2.7.4.6). Catalysed by nucleoside-diphosphate kinase: ndk (P8A24_06090).
(3) UTP => CTP. ATP + UTP + Ammonia <=> ADP + Orthophosphate + CTP (R00571, EC 6.3.4.2). Catalysed by CTP synthase: P8A24_01955. Alternatively: ATP + UTP + L-Glutamine + H2O <=> ADP + Orthophosphate + CTP + L-Glutamate (R00573, EC 6.3.4.2). Catalysed by CTP synthase: P8A24_01955.
(4) CTP <=> CDP. ATP + CDP <=> ADP + CTP (R00570, EC 2.7.4.6). Catalysed by nucleoside-diphosphate kinase: ndk.

Deoxyribonucleotide biosynthesis, ADP/GDP/CDP/UDP => dATP/dGTP/dCTP/dUTP (module M00053, complete in this genome):
(1) ADP => dADP. dADP + Thioredoxin disulfide + H2O <=> Thioredoxin + ADP (R02017, EC 1.17.4.1). Catalysed by ribonucleoside-diphosphate reductase alpha chain: nrdE (P8A24_00335); ribonucleoside-diphosphate reductase beta chain: nrdF (P8A24_00400).
(2) dADP => dATP. ATP + dADP <=> ADP + dATP (R01137, EC 2.7.4.6). Catalysed by nucleoside-diphosphate kinase: ndk.
(3) New starting compound: GDP => dGDP. dGDP + Thioredoxin disulfide + H2O <=> GDP + Thioredoxin (R02019, EC 1.17.4.1). Catalysed by ribonucleoside-diphosphate reductase alpha chain: nrdE; ribonucleoside-diphosphate reductase beta chain: nrdF.
(4) dGDP => dGTP. ATP + dGDP <=> ADP + dGTP (R01857, EC 2.7.4.6). Catalysed by nucleoside-diphosphate kinase: ndk.
(5) New starting compound: CDP => dCDP. dCDP + Thioredoxin disulfide + H2O <=> Thioredoxin + CDP (R02024, EC 1.17.4.1). Catalysed by ribonucleoside-diphosphate reductase alpha chain: nrdE; ribonucleoside-diphosphate reductase beta chain: nrdF.
(6) dCDP <=> dCTP. ATP + dCDP <=> ADP + dCTP (R02326, EC 2.7.4.6). Catalysed by nucleoside-diphosphate kinase: ndk.
(7) New starting compound: UDP => dUDP. dUDP + Thioredoxin disulfide + H2O <=> Thioredoxin + UDP (R02018, EC 1.17.4.1). Catalysed by ribonucleoside-diphosphate reductase alpha chain: nrdE; ribonucleoside-diphosphate reductase beta chain: nrdF.
(8) dUDP <=> dUTP. ATP + dUDP <=> ADP + dUTP (R02331, EC 2.7.4.6). Catalysed by nucleoside-diphosphate kinase: ndk.

De novo pyrimidine biosynthesis, glutamine (+ PRPP) => UMP (module M00051, partly present):
(1) L-Glutamine => Carbamoyl phosphate. 2 ATP + L-Glutamine + HCO3- + H2O <=> 2 ADP + Orthophosphate + L-Glutamate + Carbamoyl phosphate (R00575, EC 6.3.5.5). Catalysed by carbamoyl-phosphate synthase large subunit: carB (P8A24_07975).
(2) Carbamoyl phosphate => N-Carbamoyl-L-aspartate. Carbamoyl phosphate + L-Aspartate <=> Orthophosphate + N-Carbamoyl-L-aspartate (R01397, EC 2.1.3.2). Catalysed by aspartate carbamoyltransferase catalytic subunit: pyrB (P8A24_07955), pyrB (P8A24_07990).
(3) N-Carbamoyl-L-aspartate <=> (S)-Dihydroorotate. (S)-Dihydroorotate + H2O <=> N-Carbamoyl-L-aspartate (R01993, EC 3.5.2.3). Catalysed by dihydroorotase: P8A24_07980.
(4) (S)-Dihydroorotate <=> Orotate. (S)-Dihydroorotate + NAD+ <=> Orotate + H+ + NADH (R01869, EC 1.3.1.14). Catalysed by dihydroorotate dehydrogenase (NAD+) catalytic subunit: P8A24_07970.
(5) Orotate + 5-Phospho-alpha-D-ribose 1-diphosphate <=> Orotidine 5'-phosphate. Orotidine 5'-phosphate + Diphosphate <=> Orotate + 5-Phospho-alpha-D-ribose 1-diphosphate (R01870, EC 2.4.2.10). Catalysed by orotate phosphoribosyltransferase: pyrE (P8A24_07960).
(6) Orotidine 5'-phosphate => UMP. Orotidine 5'-phosphate <=> UMP + CO2 (R00965, EC 4.1.1.23). Catalysed by orotidine-5'-phosphate decarboxylase: pyrF (P8A24_07965).

Pyrimidine deoxyribonucleotide biosynthesis, UDP => dTTP (module M00938, partly present):
(1) UDP => dUDP. Reaction R02018 (nrdE, nrdF), as in step 7 of module M00053.
(2) dUDP <=> dUTP. Reaction R02331 (ndk), as in step 8 of module M00053.
(3) dUTP => dUMP. Reaction R02100. No gene is listed for this step.
(4) dUMP => dTMP. dUMP + 5,10-Methylenetetrahydrofolate <=> Dihydrofolate + dTMP (R02101, EC 2.1.1.45). Catalysed by thymidylate synthase: P8A24_06470.
(5) dTMP => dTDP. ATP + dTMP <=> ADP + dTDP (R02094, EC 2.7.4.9). Catalysed by dTMP kinase: tmk (P8A24_00895).
(6) dTDP <=> dTTP. ATP + dTDP <=> ADP + dTTP (R02093, EC 2.7.4.6). Catalysed by nucleoside-diphosphate kinase: ndk.

Further reactions:
- Uracil => UMP. UMP + Diphosphate <=> Uracil + 5-Phospho-alpha-D-ribose 1-diphosphate (R00966, EC 2.4.2.9). Catalysed by uracil phosphoribosyltransferase: upp (P8A24_08240).
- UMP => Uridine. UMP + H2O <=> Uridine + Orthophosphate (R00963, EC 3.1.3.5). Catalysed by 5'-nucleotidase: P8A24_00135, P8A24_01810, P8A24_08090; 5'-nucleotidase: P8A24_03940.
- Uridine => UMP. ATP + Uridine <=> ADP + UMP (R00964, EC 2.7.1.48). Catalysed by uridine kinase: udk (P8A24_02320).
- Uridine => UMP. UTP + Uridine <=> UDP + UMP (R00967). Catalysed by uridine kinase: udk.
- Uridine => UMP. GTP + Uridine <=> GDP + UMP (R00968, EC 2.7.1.48). Catalysed by uridine kinase: udk.
- Uridine => UMP. ITP + Uridine <=> IDP + UMP (R00970). Catalysed by uridine kinase: udk.
- Uridine => UMP. dGTP + Uridine <=> dGDP + UMP (R01880). Catalysed by uridine kinase: udk.
- Uridine => UMP. dTTP + Uridine <=> dTDP + UMP (R02097). Catalysed by uridine kinase: udk.
- Uridine => UMP. dCTP + Uridine <=> dCDP + UMP (R02327). Catalysed by uridine kinase: udk.
- Uridine => UMP. dUTP + Uridine <=> dUDP + UMP (R02332). Catalysed by uridine kinase: udk.
- dUMP => dUDP. ATP + dUMP <=> ADP + dUDP (R02098, EC 2.7.4.9). Catalysed by dTMP kinase: tmk.
- dUMP => Deoxyuridine. dUMP + H2O <=> Deoxyuridine + Orthophosphate (R02102, EC 3.1.3.5). Catalysed by 5'-nucleotidase: P8A24_00135, P8A24_01810, P8A24_08090; 5'-nucleotidase: P8A24_03940.
- Deoxyuridine => dUMP. ATP + Deoxyuridine <=> ADP + dUMP (R02099, EC 2.7.1.21). Catalysed by thymidine kinase: P8A24_05160.
- Deoxyuridine <=> Uracil. Deoxyuridine + Orthophosphate <=> Uracil + 2-Deoxy-D-ribose 1-phosphate (R02484, EC 2.4.2.4). Catalysed by thymidine phosphorylase: P8A24_02805.
- dTMP => Thymidine. dTMP + H2O <=> Thymidine + Orthophosphate (R01569, EC 3.1.3.5). Catalysed by 5'-nucleotidase: P8A24_00135, P8A24_01810, P8A24_08090; 5'-nucleotidase: P8A24_03940.
- Thymidine => dTMP. ATP + Thymidine <=> ADP + dTMP (R01567, EC 2.7.1.21). Catalysed by thymidine kinase: P8A24_05160.
- Thymidine <=> Thymine + 2-Deoxy-D-ribose 1-phosphate. Thymidine + Orthophosphate <=> Thymine + 2-Deoxy-D-ribose 1-phosphate (R01570, EC 2.4.2.4). Catalysed by thymidine phosphorylase: P8A24_02805.
- dTTP => dTMP. dTTP + H2O <=> dTMP + Diphosphate (R11323, EC 3.6.1.-). Catalysed by nucleoside triphosphate pyrophosphatase: P8A24_02060.
- UTP => UMP. UTP + H2O <=> UMP + Diphosphate (R00662, EC 3.6.1.-). Catalysed by nucleoside triphosphate pyrophosphatase: P8A24_02060.
- UTP => dUTP. UTP + Formate <=> dUTP + CO2 + H2O (R11635, EC 1.1.98.6). Catalysed by ribonucleoside-triphosphate reductase (formate): nrdD (P8A24_00600).
- CTP => CMP. CTP + H2O <=> CMP + Diphosphate (R00515, EC 3.6.1.-). Catalysed by nucleoside triphosphate pyrophosphatase: P8A24_02060.
- Cytidine => CMP. ATP + Cytidine <=> ADP + CMP (R00513, EC 2.7.1.48). Catalysed by uridine kinase: udk.
- CMP => Cytidine. CMP + H2O <=> Cytidine + Orthophosphate (R00511, EC 3.1.3.5). Catalysed by 5'-nucleotidase: P8A24_00135, P8A24_01810, P8A24_08090; 5'-nucleotidase: P8A24_03940.
- Cytidine => CMP. UTP + Cytidine <=> UDP + CMP (R00516). Catalysed by uridine kinase: udk.
- CMP <=> CDP. ATP + CMP <=> ADP + CDP (R00512, EC 2.7.4.25). Catalysed by CMP/dCMP kinase: cmk (P8A24_04620).
- dCMP => Deoxycytidine. dCMP + H2O <=> Deoxycytidine + Orthophosphate (R01664, EC 3.1.3.5). Catalysed by 5'-nucleotidase: P8A24_00135, P8A24_01810, P8A24_08090; 5'-nucleotidase: P8A24_03940.
- dCMP <=> dCDP. ATP + dCMP <=> ADP + dCDP (R01665, EC 2.7.4.25). Catalysed by CMP/dCMP kinase: cmk.
- 2'-Deoxy-5-hydroxymethylcytidine-5'-diphosphate => 2'-Deoxy-5-hydroxymethylcytidine-5'-triphosphate. 2'-Deoxy-5-hydroxymethylcytidine-5'-diphosphate + ATP <=> 2'-Deoxy-5-hydroxymethylcytidine-5'-triphosphate + ADP (R00139, EC 2.7.4.6). Catalysed by nucleoside-diphosphate kinase: ndk.
- Deoxycytidine => Deoxyuridine. Deoxycytidine + H2O <=> Deoxyuridine + Ammonia (R02485, EC 3.5.4.5). Catalysed by cytidine deaminase: P8A24_02800.
- Cytidine => CMP. GTP + Cytidine <=> GDP + CMP (R00517, EC 2.7.1.48). Catalysed by uridine kinase: udk.
- Cytidine => CMP. dATP + Cytidine <=> dADP + CMP (R01548). Catalysed by uridine kinase: udk.
- Cytidine => Uridine. Cytidine + H2O <=> Uridine + Ammonia (R01878, EC 3.5.4.5). Catalysed by cytidine deaminase: P8A24_02800.
- Cytidine => CMP. dGTP + Cytidine <=> dGDP + CMP (R02091). Catalysed by uridine kinase: udk.
- Cytidine => CMP. dCTP + Cytidine <=> dCDP + CMP (R02371). Catalysed by uridine kinase: udk.
- Cytidine => CMP. dUTP + Cytidine <=> dUDP + CMP (R02372). Catalysed by uridine kinase: udk.
- CTP => dCTP. CTP + Formate <=> dCTP + CO2 + H2O (R11636, EC 1.1.98.6). Catalysed by ribonucleoside-triphosphate reductase (formate): nrdD.

Modules complete in this genome:
- Pyrimidine ribonucleotide biosynthesis, UMP => UDP/UTP,CDP/CTP (M00052)
- Deoxyribonucleotide biosynthesis, ADP/GDP/CDP/UDP => dATP/dGTP/dCTP/dUTP (M00053)
